Path2Models BMID000000142314: Isoquinoline alkaloid biosynthesis
Organism: Candidatus Methylomirabilis oxyfera
2 reactions and 3 genes.
The model assigns no subsystems; reactions are grouped by the KEGG pathway of their KEGG reaction, so a group may be only a fragment of its pathway. Arrows are two-way because the pipeline did not curate directions.

- 2-oxoglutarate + L-tyrosine zwitterion <=> 3-(4-hydroxyphenyl)pyruvate + L-glutamate in the intracellular. L-tyrosine:2-oxoglutarate aminotransferase (EC 2.6.1.1, 2.6.1.5, 2.6.1.57, 2.6.1.9), encoded by DAMO_1388 or DAMO_1203 or DAMO_2244.
- H(+) + H2O + dioxygen + L-tyrosine zwitterion <=> H(+) + NH4(+) + 3-(4-hydroxyphenyl)pyruvate + hydrogen peroxide in the intracellular. L-Tyrosine:oxygen oxidoreductase (deaminating) (EC 1.4.3.2), encoded by DAMO_1203 or DAMO_1388 or DAMO_2244.